# Cyanoamino acid metabolism - Peptoclostridium acidaminophilum
KEGG pathway eac00460
Organism: Peptoclostridium acidaminophilum (Prokaryotes > Bacteria > Clostridia > Peptoclostridium)
Derived from the reference map by orthology, which does not show that the pathway is active here.
Class: Metabolism > Metabolism of other amino acids

## Reactions
- L-Aspartate => L-Asparagine. ATP + L-Aspartate + Ammonia <=> AMP + Diphosphate + L-Asparagine (R00483, EC 6.3.1.1). Catalysed by aspartate--ammonia ligase: asnA (EAL2_c12710).
- L-Asparagine => L-Aspartate. L-Asparagine + H2O <=> L-Aspartate + Ammonia (R00485, EC 3.5.1.1). Catalysed by L-asparaginase: ansA (EAL2_c09350).
- Glycine <=> L-Serine. 5,10-Methylenetetrahydrofolate + Glycine + H2O <=> Tetrahydrofolate + L-Serine (R00945, EC 2.1.2.1). Catalysed by glycine hydroxymethyltransferase: glyA2 (EAL2_c15440), glyA3 (EAL2_c20410), glyA1 (EAL2_c12770).
